A KEGG organism pathway
Organism: Conchiformibius steedae (Prokaryotes > Bacteria > Betaproteobacteria > Conchiformibius)
Derived from the reference map by orthology, which does not show that the pathway is active here.
Only part of this genome's gene assignments is listed here.

Genes
rpoD (H3L98_05985): RNA polymerase primary sigma factor [K03086]
rpoN (H3L98_06300): RNA polymerase sigma-54 factor [K03092]

This pathway is Flagellar assembly - Conchiformibius steedae.
KEGG pathway cste02040
Class: Cellular Processes > Cell motility
